Fe-Mo cofactor biosynthesis in Candidatus Thiothrix singaporensis

Class: Cofactor biosynthesis. Proteins placed by automatic annotation (unreviewed entries).

Other members. Genes: nifB (HZT40_09035, A0A7L6ARK8), nifE (HZT40_04275, A0A7L6AY65), nifN (HZT40_04280, A0A7L6AYS9)
